One subsystem of EMBL GEMs Rhodopseudomonas palustris JSC 3b, a genome-scale metabolic model of Rhodopseudomonas palustris JSC 3b: 9 reactions and 10 genes.
The model file names no subsystems; reactions are grouped by the subsystem or pathway that their identifiers have in BiGG, VMH, KEGG or MetaCyc, so a group may be only a fragment of its pathway.

1. D-serine dehydrogenase
   Nicotinamide adenine dinucleotide phosphate + D-Serine <-> 2-Aminomalonate semialdehyde + H+ + Nicotinamide adenine dinucleotide phosphate - reduced  (cytosol)
   Genes: WP_027279155.1

2. L-serine dehydrogenase, EC 1.1.1.276
   Nicotinamide adenine dinucleotide phosphate + L-Serine <-> 2-Aminomalonate semialdehyde + H+ + Nicotinamide adenine dinucleotide phosphate - reduced  (cytosol)
   Genes: WP_027279155.1

3. Glycerate kinase, EC 2.7.1.31
   ATP + (R)-Glycerate -> D-Glycerate 2-phosphate + ADP + H+  (cytosol)
   Genes: WP_027276621.1

4. Phosphoglycerate dehydrogenase, EC 1.1.1.95
   3-Phospho-D-glycerate + Nicotinamide adenine dinucleotide -> 3-Phosphohydroxypyruvate + H+ + Nicotinamide adenine dinucleotide - reduced  (cytosol)
   Genes: WP_027276386.1 or WP_027277953.1

5. Phosphoserine transaminase, EC 2.6.1.52
   3-Phosphohydroxypyruvate + L-Glutamate -> 2-Oxoglutarate + O-Phospho-L-serine  (cytosol)
   Genes: WP_027276385.1

6. Phosphoserine phosphatase (L-serine), EC 3.1.3.3
   H2O + O-Phospho-L-serine -> Phosphate + L-Serine  (cytosol)
   Genes: WP_027277683.1

7. Glycine hydroxymethyltransferase, reversible, EC 2.1.2.1
   L-Serine + 5,6,7,8-Tetrahydrofolate <-> Glycine + H2O + 5,10-Methylenetetrahydrofolate  (cytosol)
   Genes: WP_027277241.1

8. Glycine C-acetyltransferase, EC 2.3.1.37
   Acetyl-CoA + Glycine <-> L-2-Amino-3-oxobutanoate + Coenzyme A  (cytosol)
   Genes: WP_027277627.1

9. L-serine deaminase, EC 4.3.1.19
   L-Serine -> Ammonium + Pyruvate  (cytosol)
   Genes: WP_027277123.1 or WP_027278110.1

Subsystem: Glycine and Serine Metabolism